16S rRNA modification in Lancefieldella parvula DSM 20469

Genome GCF_000024225.1 (Actinomycetota); 9 of 16 orthologous groups present.

- RsmA, 16S rRNA A1518 and A1519 N6-dimethyltransferase RsmA/KsgA/DIM1 (COG0030; EC 2.1.1.182): APAR_RS05555 (WP_012809169.1, 314 aa)
- RsmB, 16S rRNA C967 or C1407 C5-methylase, RsmB/RsmF family (COG0144; EC 2.1.1.176): APAR_RS04445 (WP_012808952.1, 463 aa)
- RsmD, 16S rRNA G966 N2-methylase RsmD (COG0742; EC 2.1.1.171): APAR_RS04410 (WP_012808945.1, 192 aa)
- RsmG, 16S rRNA G527 N7-methylase RsmG (COG0357; EC 2.1.1.170): APAR_RS07015 (WP_012809444.1, 252 aa)
- RmsH, 16S rRNA C1402 N4-methylase RsmH (COG0275; EC 2.1.1.199): APAR_RS02455 (WP_143714159.1, 320 aa)
- RsmI, 16S rRNA C1402 (ribose-2'-O) methylase RsmI (COG0313; EC 2.1.1.198): APAR_RS05570 (WP_012809172.1, 301 aa)
- RimM, 16S rRNA maturation factor RimM (COG0806): APAR_RS03545 (WP_041654059.1, 173 aa)
- RsuA, 16S rRNA U516 or 23S rRNA U2605 pseudouridylate synthase RsuA (COG1187; EC 5.4.99.19): APAR_RS03725 (WP_012808809.1, 279 aa)
- YbeY, 16S rRNA maturation RNase YbeY (COG0319): APAR_RS04075 (WP_012808879.1, 169 aa)
Not found in this genome: RsmC (COG2813), RsmE (COG1385), IMP4 (COG2136), Nop10 (COG2260), Tsr3 (COG2042), GAR1 (COG3277), RlmE (COG0293)
